Organism: Puccinia striiformis f. sp. tritici PST-78. Proteins placed by automatic annotation (unreviewed entries).

Other members. Genes: PSTG_06621 (A0A0L0VLP4)

Pathway: IMP biosynthesis via salvage pathway (purine metabolism) in Puccinia striiformis f. sp. tritici PST-78.
